A KEGG organism pathway
Organism: Bradyrhizobium barranii subsp. barranii (Prokaryotes > Bacteria > Alphaproteobacteria > Bradyrhizobium)
Derived from the reference map by orthology, which does not show that the pathway is active here.

[Genes]
  J4G43_002535: Ku protein [K10979]
  J4G43_002745: Ku protein [K10979]
  J4G43_017695: Ku protein [K10979]
  J4G43_022425: Ku protein [K10979]
  J4G43_039870: Ku protein [K10979]
  J4G43_041685: Ku protein [K10979]
  ligD (J4G43_002595): non-homologous end-joining DNA ligase [K01971; EC 6.5.1.1]
  ligD (J4G43_002790): non-homologous end-joining DNA ligase [K01971; EC 6.5.1.1]
  ligD (J4G43_032820): non-homologous end-joining DNA ligase [K01971; EC 6.5.1.1]
  ligD (J4G43_039840): non-homologous end-joining DNA ligase [K01971; EC 6.5.1.1]
  ligD (J4G43_041680): DNA ligase D [K01971; EC 6.5.1.1]

This pathway is Non-homologous end-joining - Bradyrhizobium barranii subsp. barranii.
KEGG pathway bban03450
Class: Genetic Information Processing > Replication and repair
